Organism: Malus domestica
Source: MapMan bin assignment (PLAZA 5.0)

Genes assigned to this bin (2):
- MD03G1120900
- MD11G1139700

MapMan bin: Multi-process regulation > Rop-GTPase regulatory system > GTPase interactive protein kinase (NCRK)
Identifier: 27.4.6
Parent bin: Multi-process regulation > Rop-GTPase regulatory system
